Pentose and glucuronate interconversion in Ornithinicoccus hortensis

Class: Carbohydrate metabolism. Proteins placed by automatic annotation (unreviewed entries).

Member: glucuronate isomerase (EC 5.3.1.12). Genes: FB467_0811 (A0A542YNN3)
  D-glucuronate = D-fructuronate [RHEA:13049]
